panAsp_v1 (panAsp-GEM): Growth
Organism: Aspergillus oryzae
1 reaction.

Boundary reactions, cytoplasm, leaves the system: biomass.